A KEGG organism pathway
Organism: Lacrimispora sinapis (Prokaryotes > Bacteria > Clostridia > Lacrimispora)
The steps and any description are KEGG's general ones. This genome's genes are matched to them by orthology.
Only part of this genome's gene assignments is listed here.

Reactions
  L-Alanine <=> D-Alanine (R00401, EC 5.1.1.1). Catalysed by alanine racemase: alr (VIG27_06650).
  D-Glutamate => UDP-N-acetylmuramoyl-L-alanyl-D-glutamate. ATP + UDP-N-acetylmuramoyl-L-alanine + D-Glutamate <=> ADP + Orthophosphate + UDP-N-acetylmuramoyl-L-alanyl-D-glutamate (R02783, EC 6.3.2.9). Catalysed by UDP-N-acetylmuramoylalanine--D-glutamate ligase: murD (VIG27_10510).
  L-Glutamate <=> D-Glutamate (R00260, EC 5.1.1.3). Catalysed by glutamate racemase: murI (VIG27_02340).
  LL-2,6-Diaminoheptanedioate <=> meso-2,6-Diaminoheptanedioate (R02735, EC 5.1.1.7). Catalysed by diaminopimelate epimerase: dapF (VIG27_05115), dapF (VIG27_05185).

This pathway is D-Amino acid metabolism - Lacrimispora sinapis.
KEGG pathway lsia00470
Class: Metabolism > Metabolism of other amino acids
